AGORA2 Cuneatibacter caecimuris DSM 29486: Terpenoid backbone biosynthesis
Organism: Cuneatibacter caecimuris DSM 29486
14 reactions and 10 genes.

1. 1-deoxy-D-xylulose 5-phosphate synthase (DXPS), EC 4.1.3.37
   Glyceraldehyde 3-phosphate + proton + Pyruvate => Carbon dioxide + 1-deoxy-D-xylulose 5-phosphate  (cytosol)
   Genes: Cuneatibacter_caecimuris_DSM_29486__.RAST.CDS.2684
   MetaNetX MNXR55306

2. 1-deoxy-D-xylulose reductoisomerase, reversible (DXPRIr), EC 1.1.1.267
   1-deoxy-D-xylulose 5-phosphate + proton + Nicotinamide adenine dinucleotide phosphate - reduced <=> 2-C-methyl-D-erythritol 4-phosphate + Nicotinamide adenine dinucleotide phosphate  (cytosol)
   Genes: Cuneatibacter_caecimuris_DSM_29486__.RAST.CDS.3012
   MetaNetX MNXR1818

3. 2-C-methyl-D-erythritol 4-phosphate cytidylyltransferase (MEPCT), EC 2.7.7.60
   2-C-methyl-D-erythritol 4-phosphate + CTP + proton => 4-(cytidine 5-diphospho)-2-C-methyl-D-erythritol + Diphosphate  (cytosol)
   Genes: Cuneatibacter_caecimuris_DSM_29486__.RAST.CDS.3065 or Cuneatibacter_caecimuris_DSM_29486__.RAST.CDS.3370
   MetaNetX MNXR69431

4. 4-(cytidine 5-diphospho)-2-C-methyl-D-erythritol kinase (CDPMEK), EC 2.7.1.148
   4-(cytidine 5-diphospho)-2-C-methyl-D-erythritol + ATP => 2-phospho-4-(cytidine 5-diphospho)-2-C-methyl-D-erythritol + ADP + proton  (cytosol)
   Genes: Cuneatibacter_caecimuris_DSM_29486__.RAST.CDS.1819
   MetaNetX MNXR1102

5. 2-C-methyl-D-erythritol 2,4-cyclodiphosphate synthase (MECDPS), EC 4.6.1.12
   2-phospho-4-(cytidine 5-diphospho)-2-C-methyl-D-erythritol => 2-C-methyl-D-erythritol 2,4-cyclodiphosphate + CMP  (cytosol)
   Genes: Cuneatibacter_caecimuris_DSM_29486__.RAST.CDS.233
   MetaNetX MNXR3474

6. 2C-methyl-D-erythritol 2,4 cyclodiphosphate dehydratase (MECDPDH2), EC 1.17.7.1
   2-C-methyl-D-erythritol 2,4-cyclodiphosphate + Nicotinamide adenine dinucleotide - reduced => 1-hydroxy-2-methyl-2-(E)-butenyl 4-diphosphate + Water + Nicotinamide adenine dinucleotide  (cytosol)
   Genes: Cuneatibacter_caecimuris_DSM_29486__.RAST.CDS.3010
   MetaNetX MNXR55700

7. 1-hydroxy-2-methyl-2-(E)-butenyl 4-diphosphate reductase (dmpp) (DMPPS), EC 1.17.1.2
   1-hydroxy-2-methyl-2-(E)-butenyl 4-diphosphate + proton + Nicotinamide adenine dinucleotide - reduced => Dimethylallyl diphosphate + Water + Nicotinamide adenine dinucleotide  (cytosol)
   Genes: Cuneatibacter_caecimuris_DSM_29486__.RAST.CDS.1497 or Cuneatibacter_caecimuris_DSM_29486__.RAST.CDS.1498
   MetaNetX MNXR68731

8. 4-hydroxy-3-methylbut-2-enyl diphosphate reductase (NADP), reversible (DMPPS2r), EC 1.17.1.2
   1-hydroxy-2-methyl-2-(E)-butenyl 4-diphosphate + proton + Nicotinamide adenine dinucleotide phosphate - reduced <=> Dimethylallyl diphosphate + Water + Nicotinamide adenine dinucleotide phosphate  (cytosol)
   Genes: Cuneatibacter_caecimuris_DSM_29486__.RAST.CDS.1497 or Cuneatibacter_caecimuris_DSM_29486__.RAST.CDS.1498
   MetaNetX MNXR71767

9. 1-hydroxy-2-methyl-2-(E)-butenyl 4-diphosphate reductase (ipdp) (IPDPS), EC 1.17.1.2
   1-hydroxy-2-methyl-2-(E)-butenyl 4-diphosphate + proton + Nicotinamide adenine dinucleotide - reduced => Water + Isopentenyl diphosphate + Nicotinamide adenine dinucleotide  (cytosol)
   Genes: Cuneatibacter_caecimuris_DSM_29486__.RAST.CDS.1497 or Cuneatibacter_caecimuris_DSM_29486__.RAST.CDS.1498
   MetaNetX MNXR55660

10. geranylgeranyltranstransferase (GGTT), EC 2.5.1.81
   2-trans,6-trans,10-trans-geranylgeranyl diphosphate(3-) + Isopentenyl diphosphate => all-trans-Pentaprenyl diphosphate + Diphosphate  (cytosol)
   Genes: Cuneatibacter_caecimuris_DSM_29486__.RAST.CDS.2839
   MetaNetX MNXR71442

11. trans-pentaprenyltranstransferase (PPTT), EC 2.5.1.90
   Isopentenyl diphosphate + all-trans-Pentaprenyl diphosphate => all-trans-Hexaprenyl diphosphate + Diphosphate  (cytosol)
   Genes: Cuneatibacter_caecimuris_DSM_29486__.RAST.CDS.2839
   MetaNetX MNXR74519

12. trans-hexaprenyltranstransferase (HEXTT), EC 2.5.1.30
   all-trans-Hexaprenyl diphosphate + Isopentenyl diphosphate => all-trans-Heptaprenyl diphosphate + Diphosphate  (cytosol)
   Genes: unknown gene and Cuneatibacter_caecimuris_DSM_29486__.RAST.CDS.2839
   MetaNetX MNXR69238

13. all-trans-Heptaprenyltransferase (HETT), EC 2.5.1.90
   all-trans-Heptaprenyl diphosphate + Isopentenyl diphosphate => all-trans-Octaprenyl diphosphate + Diphosphate  (cytosol)
   MetaNetX MNXR74518

14. isopentenyl-diphosphateNAD(P)+ oxidoreductase (IPDPS2), EC 1.17.1.2
   1-hydroxy-2-methyl-2-(E)-butenyl 4-diphosphate + proton + Nicotinamide adenine dinucleotide phosphate - reduced => Water + Isopentenyl diphosphate + Nicotinamide adenine dinucleotide phosphate  (cytosol)
   Genes: Cuneatibacter_caecimuris_DSM_29486__.RAST.CDS.1498 or Cuneatibacter_caecimuris_DSM_29486__.RAST.CDS.1497
   MetaNetX MNXR57060

Genes: Cuneatibacter_caecimuris_DSM_29486__.RAST.CDS.1819, Cuneatibacter_caecimuris_DSM_29486__.RAST.CDS.1497, Cuneatibacter_caecimuris_DSM_29486__.RAST.CDS.1498, Cuneatibacter_caecimuris_DSM_29486__.RAST.CDS.3012, Cuneatibacter_caecimuris_DSM_29486__.RAST.CDS.2684, Cuneatibacter_caecimuris_DSM_29486__.RAST.CDS.2839, Cuneatibacter_caecimuris_DSM_29486__.RAST.CDS.3010, Cuneatibacter_caecimuris_DSM_29486__.RAST.CDS.233, Cuneatibacter_caecimuris_DSM_29486__.RAST.CDS.3065, Cuneatibacter_caecimuris_DSM_29486__.RAST.CDS.3370